Organism: Paenibacillus bovis. Proteins placed by automatic annotation (unreviewed entries).

Sub-pathway: 2-amino-4-hydroxy-6-hydroxymethyl-7,8-dihydropteridine diphosphate from 7,8-dihydroneopterin triphosphate
Step 3 of 4: dihydroneopterin aldolase (EC 4.1.2.25). Genes: AR543_03170 (A0A172ZBW1)
  7,8-dihydroneopterin = 6-hydroxymethyl-7,8-dihydropterin + glycolaldehyde [RHEA:10540]
Step 4 of 4: 2-amino-4-hydroxy-6-hydroxymethyldihydropteridine diphosphokinase (EC 2.7.6.3). Genes: AR543_03175 (A0A172ZD01)
  6-hydroxymethyl-7,8-dihydropterin + ATP = (7,8-dihydropterin-6-yl)methyl diphosphate + AMP + H(+) [RHEA:11412]

Sub-pathway: 7,8-dihydrofolate from 2-amino-4-hydroxy-6-hydroxymethyl-7,8-dihydropteridine diphosphate and 4-aminobenzoate
Step 1 of 2: dihydropteroate synthase (EC 2.5.1.15). Genes: AR543_03165 (A0A172ZBV9)
  (7,8-dihydropterin-6-yl)methyl diphosphate + 4-aminobenzoate = 7,8-dihydropteroate + diphosphate [RHEA:19949]

Sub-pathway: 5,6,7,8-tetrahydrofolate from 7,8-dihydrofolate
Step 1 of 1: dihydrofolate reductase (EC 1.5.1.3). Genes: AR543_15145 (A0A172ZII4)
  (6S)-5,6,7,8-tetrahydrofolate + NADP(+) = 7,8-dihydrofolate + NADPH + H(+) [RHEA:15009]

Pathway: tetrahydrofolate biosynthesis (cofactor biosynthesis) in Paenibacillus bovis.
